L-methionine biosynthesis via salvage pathway in Microvirga thermotolerans

Class: Amino-acid biosynthesis. Proteins placed by automatic annotation (unreviewed entries).

Sub-pathway: S-methyl-5-thio-alpha-D-ribose 1-phosphate from S-methyl-5'-thioadenosine (phosphorylase route)
Step 1 of 1: S-methyl-5'-thioadenosine phosphorylase (EC 2.4.2.28). Genes: mtnP (GDR74_14285, A0A5P9K152)
  S-methyl-5'-thioadenosine + phosphate = 5-(methylsulfanyl)-alpha-D-ribose 1-phosphate + adenine [RHEA:11852]
